Organism: Erigeron canadensis
Source: MapMan bin assignment (PLAZA 5.0)

Genes assigned to this bin (2):
- ECA236G3601
- ECA236G3643

MapMan bin: Vesicle trafficking > ER export trafficking > Coat protein II (COPII) coatomer machinery > coat protein recruiting > small GTPase (Sar1)
Identifier: 22.1.1.2.1
Parent bin: Vesicle trafficking > ER export trafficking > Coat protein II (COPII) coatomer machinery > coat protein recruiting
